Pathway: Photosynthesis - antenna proteins - Gloeomargarita lithophora
KEGG pathway glt00196
Organism: Gloeomargarita lithophora (Prokaryotes > Bacteria > Cyanobacteriota > Gloeomargarita)
Genes are placed on KEGG's reference pathway by orthology. The organism may not use every step.
Class: Metabolism > Energy metabolism

The chlorophyll-binding subunits of photosystems I and II are internal antenna light-harvesting proteins of oxygenic photosynthesis. The antenna proteins that exist in phycobilisomes in cyanobacteria and light-harvesting chlorophyll protein complexes in green plants act as peripheral antenna systems, enabling more efficient absorption of light energy.

## Genes
* apcA (GlitD10_2546): phycobilisome protein [K02092]
* apcB-1 (GlitD10_2545): allophycocyanin subunit beta [K02093]
* apcB-2 (GlitD10_2708): allophycocyanin subunit beta [K02093]
* apcC (GlitD10_2544): CpcD phycobilisome linker domain-containing protein [K02094]
* apcD-1 (GlitD10_0013): phycobilisome protein [K02095]
* apcD-2 (GlitD10_2707): Phycobilisome protein [K02095]
* apcE (GlitD10_2448): phycobilisome linker polypeptide [K02096]
* apcF (GlitD10_2239): allophycocyanin subunit beta [K02097]
* cpcA (GlitD10_2606): phycocyanin a subunit [K02284]
* cpcB (GlitD10_2607): phycocyanin beta chain phycocyanin beta [K02285]
* cpcC-1 (GlitD10_2605): phycocyanin-associated rod linker protein [K02286]
* cpcC-2 (GlitD10_2759): phycocyanin-associated rod linker protein [K02286]
* cpcD (GlitD10_0970): phycocyanin-associated 7.8kDa rod linker protein [K02287]
* cpcE (GlitD10_0969): PBS lyase HEAT-like protein repeat protein [K02288; EC 4.4.1.32]
* cpcF (GlitD10_2283): PBS lyase HEAT domain-containing protein repeat-containing protein [K02289; EC 4.4.1.32]
* cpcG-1 (GlitD10_1526): phycobilisome 30kDa rod-core linker polypeptide [K02290]
* cpcG-2 (GlitD10_2608): Phycobilisome linker polypeptide [K02290]
